Metabolic network rhea_SCHMA of Schistosoma mansoni (Blood fluke): one group of reactions.

- adenylosuccinate lyase: N6-(1,2-Dicarboxyethyl)-AMP <=> AMP + 4 H(+) + fumarate [generic compartment 1]. Genes: PUR8_SCHMA

Group: Lyases: carbon-nitrogen lyases (EC 4.3)
